Organism: Medicago truncatula
Source: MapMan bin assignment (PLAZA 5.0)

Genes assigned to this bin (9):
Medtr6g088020, Medtr5g005470, Medtr7g090220, Medtr3g058520, Medtr6g042230, Medtr5g016200, Medtr5g016220, Medtr6g088010, Medtr3g018620

MapMan bin: RNA biosynthesis > DNA-dependent RNA polymerase (Pol) complexes > Pol I-V shared regulatory components > subunit 5
Identifier: 15.1.6.3
Parent bin: RNA biosynthesis > DNA-dependent RNA polymerase (Pol) complexes > Pol I-V shared regulatory components
